L-threonine biosynthesis in Flavobacterium silvisoli

Class: Amino-acid biosynthesis. Proteins placed by automatic annotation (unreviewed entries).

Sub-pathway: L-threonine from L-aspartate
Step 1 of 5: aspartate kinase (EC 2.7.2.4). Genes: EZL74_00555 (A0A4Q9Z6B0)
  L-aspartate + ATP = 4-phospho-L-aspartate + ADP [RHEA:23776]
Step 1 of 5: aspartate kinase (EC 2.7.2.4); homoserine dehydrogenase (EC 1.1.1.3). Genes: thrA (EZL74_05435, A0A4Q9Z1G8)
  L-aspartate + ATP = 4-phospho-L-aspartate + ADP [RHEA:23776]
  L-homoserine + NAD(+) = L-aspartate 4-semialdehyde + NADH + H(+) [RHEA:15757]
  L-homoserine + NADP(+) = L-aspartate 4-semialdehyde + NADPH + H(+) [RHEA:15761]
Step 2 of 5: aspartate-semialdehyde dehydrogenase (EC 1.2.1.11). Genes: asd (EZL74_00665, A0A4Q9Z6E8)
  L-aspartate 4-semialdehyde + phosphate + NADP(+) = 4-phospho-L-aspartate + NADPH + H(+) [RHEA:24284]
Step 4 of 5: homoserine kinase (EC 2.7.1.39). Genes: thrB (EZL74_05430, A0A4Q9Z1H9)
  L-homoserine + ATP = O-phospho-L-homoserine + ADP + H(+) [RHEA:13985]
Step 5 of 5: threonine synthase (EC 4.2.3.1). Genes: EZL74_05425 (A0A4Q9Z1P0)
  O-phospho-L-homoserine + H2O = L-threonine + phosphate [RHEA:10840]
